Organism: Citreimonas salinaria. Proteins placed by automatic annotation (unreviewed entries).

Sub-pathway: L-glutamate 5-semialdehyde from L-glutamate
Step 1 of 2: glutamate 5-kinase (EC 2.7.2.11). Genes: proB (SAMN05444340_105185, A0A1H3INN6)
  L-glutamate + ATP = L-glutamyl 5-phosphate + ADP [RHEA:14877]
Step 2 of 2: glutamate-5-semialdehyde dehydrogenase (EC 1.2.1.41). Genes: proA (SAMN05444340_105184, A0A1H3ING9)
  L-glutamate 5-semialdehyde + phosphate + NADP(+) = L-glutamyl 5-phosphate + NADPH + H(+) [RHEA:19541]

Sub-pathway: L-proline from L-glutamate 5-semialdehyde
Step 1 of 1: pyrroline-5-carboxylate reductase (EC 1.5.1.2). Genes: proC (SAMN05444340_10438, A0A1H3HMV3)
  L-proline + NAD(+) = (S)-1-pyrroline-5-carboxylate + NADH + 2 H(+) [RHEA:14105]
  L-proline + NADP(+) = (S)-1-pyrroline-5-carboxylate + NADPH + 2 H(+) [RHEA:14109]

Pathway: L-proline biosynthesis (amino-acid biosynthesis) in Citreimonas salinaria.
